# RNA processing > RNA modification > mRNA methylation > adenosine N6-methylation

Organism: Ananas comosus
Source: MapMan bin assignment (PLAZA 5.0)

RNA processing > RNA modification > mRNA methylation > adenosine N6-methylation > adenosine N6-methyltransferase complex (4):
Aco001714 LOC109709822 LOC109713904 LOC109714094

RNA processing > RNA modification > mRNA methylation > adenosine N6-methylation > E3 ubiquitin ligase (HAKAI) (2):
Aco016353, LOC109727152

Identifier: 16.5.8.1
Parent bin: RNA processing > RNA modification > mRNA methylation
Child terms with annotated genes: RNA processing > RNA modification > mRNA methylation > adenosine N6-methylation > adenosine N6-methyltransferase complex (4); RNA processing > RNA modification > mRNA methylation > adenosine N6-methylation > E3 ubiquitin ligase (HAKAI) (2)
